MapMan bin: Multi-process regulation > Programmed Cell Death (PCD) system
Species: Marchantia polymorpha
Database: MapMan bin assignment (MapMan store resource 538)
Identifier: 27.2
Parent bin: Multi-process regulation
Child terms with annotated genes: Multi-process regulation > Programmed Cell Death (PCD) system > vacuole-mediated cell death (6); Multi-process regulation > Programmed Cell Death (PCD) system > suppressor (BI-1) (1); Multi-process regulation > Programmed Cell Death (PCD) system > suppressor (BON) (1); Multi-process regulation > Programmed Cell Death (PCD) system > regulatory protein (PDCD5) (1); Multi-process regulation > Programmed Cell Death (PCD) system > CPR5-CKI signalling pathway (3); Multi-process regulation > Programmed Cell Death (PCD) system > regulatory protein (ILP) (1); Multi-process regulation > Programmed Cell Death (PCD) system > regulatory protein (CAD1) (1)

Multi-process regulation > Programmed Cell Death (PCD) system > vacuole-mediated cell death (6):
mapoly0013s0025, mapoly0028s0078, mapoly0029s0102, mapoly0035s0080, mapoly0051s0042, mapoly0143s0002

Multi-process regulation > Programmed Cell Death (PCD) system > suppressor (BI-1) (1):
- mapoly0020s0020

Multi-process regulation > Programmed Cell Death (PCD) system > suppressor (BON) (1):
- mapoly0109s0037

Multi-process regulation > Programmed Cell Death (PCD) system > regulatory protein (PDCD5) (1):
- mapoly0080s0013

Multi-process regulation > Programmed Cell Death (PCD) system > CPR5-CKI signalling pathway (3):
mapoly0002s0001, mapoly0107s0002, mapoly0483s0001

Multi-process regulation > Programmed Cell Death (PCD) system > regulatory protein (ILP) (1):
mapoly0044s0042

Multi-process regulation > Programmed Cell Death (PCD) system > regulatory protein (CAD1) (1):
mapoly0084s0075
